Glycogen biosynthesis in Acidiphilium multivorum AIU301

Class: Glycan biosynthesis. Proteins placed by automatic annotation (unreviewed entries).

Member: glucose-1-phosphate adenylyltransferase (EC 2.7.7.27). Genes: glgC (ACMV_01560, F0J1C1)
  alpha-D-glucose 1-phosphate + ATP + H(+) = ADP-alpha-D-glucose + diphosphate [RHEA:12120]
Member: starch synthase (EC 2.4.1.21). Genes: glgA (ACMV_01570, F0J1C2)
  [(1->4)-alpha-D-glucosyl](n) + ADP-alpha-D-glucose = [(1->4)-alpha-D-glucosyl](n+1) + ADP + H(+) [RHEA:18189]
Other members. Genes: glgB (ACMV_32750, F0J6K5)
